Pathway: Inositol phosphate metabolism - Streptomyces vietnamensis
KEGG pathway svt00562
Organism: Streptomyces vietnamensis (Prokaryotes > Bacteria > Actinomycetota > Streptomyces)
Derived from the reference map by orthology, which does not show that the pathway is active here.
Class: Metabolism > Carbohydrate metabolism

## Reactions
* 1D-myo-Inositol 3-phosphate => myo-Inositol. 1D-myo-Inositol 3-phosphate + H2O <=> myo-Inositol + Orthophosphate (R01187, EC 3.1.3.25). Catalysed by myo-inositol-1(or 4)-monophosphatase: SVTN_28315.
* 1-Phosphatidyl-D-myo-inositol => Inositol 1-phosphate. 1-Phosphatidyl-D-myo-inositol + H2O <=> Inositol 1-phosphate + 1,2-Diacyl-sn-glycerol (R03332, EC 3.1.4.3, 4.6.1.13). Catalysed by phospholipase C: SVTN_05975, SVTN_12145, SVTN_26615, SVTN_38345; 1-phosphatidylinositol phosphodiesterase: SVTN_20440.
* Inositol 1-phosphate => myo-Inositol. Inositol 1-phosphate + H2O <=> myo-Inositol + Orthophosphate (R01185, EC 3.1.3.25). Catalysed by myo-inositol-1(or 4)-monophosphatase: SVTN_28315.
* myo-Inositol <=> 2,4,6/3,5-Pentahydroxycyclohexanone. myo-Inositol + NAD+ <=> 2,4,6/3,5-Pentahydroxycyclohexanone + NADH + H+ (R01183, EC 1.1.1.18). Catalysed by myo-inositol 2-dehydrogenase / D-chiro-inositol 1-dehydrogenase: SVTN_30475.
* 2,4,6/3,5-Pentahydroxycyclohexanone <=> 3D-3,5/4-Trihydroxycyclohexane-1,2-dione. 2,4,6/3,5-Pentahydroxycyclohexanone <=> 3D-3,5/4-Trihydroxycyclohexane-1,2-dione + H2O (R02782, EC 4.2.1.44). Catalysed by inosose dehydratase: SVTN_13535.
* 3D-3,5/4-Trihydroxycyclohexane-1,2-dione => 5-Deoxy-D-glucuronate. 3D-3,5/4-Trihydroxycyclohexane-1,2-dione + H2O <=> 5-Deoxy-D-glucuronate (R08603, EC 3.7.1.22). Catalysed by 3D-(3,5/4)-trihydroxycyclohexane-1,2-dione acylhydrolase (decyclizing): SVTN_13520.
* 5-Deoxy-D-glucuronate <=> 2-Deoxy-5-keto-D-gluconic acid (R08503, EC 5.3.1.30). Catalysed by 5-deoxy-glucuronate isomerase: SVTN_13525.
* 2-Deoxy-5-keto-D-gluconic acid => 2-Deoxy-5-keto-D-gluconic acid 6-phosphate. 2-Deoxy-5-keto-D-gluconic acid + ATP <=> 2-Deoxy-5-keto-D-gluconic acid 6-phosphate + ADP (R05661, EC 2.7.1.92). Catalysed by 5-dehydro-2-deoxygluconokinase: SVTN_13530.
* 3-Oxopropanoate => Acetyl-CoA. 3-Oxopropanoate + CoA + NAD+ <=> Acetyl-CoA + CO2 + NADH + H+ (R00705, EC 1.2.1.18, 1.2.1.27). Catalysed by malonate-semialdehyde dehydrogenase (acetylating) / methylmalonate-semialdehyde dehydrogenase: SVTN_13515.
* 3-Oxopropanoate => Acetyl-CoA. 3-Oxopropanoate + CoA + NADP+ <=> Acetyl-CoA + CO2 + NADPH + H+ (R00706, EC 1.2.1.18). Catalysed by malonate-semialdehyde dehydrogenase (acetylating) / methylmalonate-semialdehyde dehydrogenase: SVTN_13515.
* Glycerone phosphate => D-Glyceraldehyde 3-phosphate. D-Glyceraldehyde 3-phosphate <=> Glycerone phosphate (R01015, EC 5.3.1.1). Catalysed by triosephosphate isomerase (TIM): SVTN_09345.
* 1D-myo-Inositol 3-phosphate => 1-Phosphatidyl-1D-myo-inositol 3-phosphate. 1D-myo-Inositol 3-phosphate + CDP-diacylglycerol <=> 1-Phosphatidyl-1D-myo-inositol 3-phosphate + CMP (R13328, EC 2.7.8.-). Catalysed by phosphatidylinositol phosphate synthase: SVTN_07000.
* myo-Inositol 4-phosphate => myo-Inositol. myo-Inositol 4-phosphate + H2O <=> myo-Inositol + Orthophosphate (R01186, EC 3.1.3.25). Catalysed by myo-inositol-1(or 4)-monophosphatase: SVTN_28315.
* D-Glucose 6-phosphate <=> 1D-myo-Inositol 3-phosphate (R07324, EC 5.5.1.4). Catalysed by myo-inositol-1-phosphate synthase: SVTN_19060.
* 1D-chiro-Inositol <=> 1-Keto-D-chiro-inositol. 1D-chiro-Inositol + NAD+ <=> 1-Keto-D-chiro-inositol + NADH + H+ (R09951, EC 1.1.1.369). Catalysed by myo-inositol 2-dehydrogenase / D-chiro-inositol 1-dehydrogenase: SVTN_30475.

## Other genes on the map
* SVTN_38735: acid phosphatase [K21302; EC 3.1.3.64]
